Sstr1
Organism: Mus musculus (translated from human by orthology)
Evidence: text mining, prediction, high-throughput screens or automatic expansion of pathway diagrams; not curated as such by hand
Identifier: P30873
Protein name: Somatostatin receptor type 1

Text-mined or predicted regulation:
Pou1f1 (Pituitary-specific positive transcription factor 1) induces transcription of Sstr1 [ExTRI, GEREDB; PMID 9558732, 9928036]
Pdx1 (Pancreas/duodenum homeobox protein 1) induces transcription of Sstr1 [GEREDB; PMID 9558732]
Pou3f1 (POU domain, class 3, transcription factor 1) induces transcription of Sstr1 [ExTRI; PMID 10866997]
Srebf1 (Sterol regulatory element-binding protein 1) induces transcription of Sstr1 [GEREDB; PMID 15561928]
Transcription factors without a cited paper, each regulates transcription of Sstr1: Bcl3, Jund [ENCODE-proximal]; Cebpa, Ctcf, Egr1, Esr1, Foxa1, Gata3, Hnf4a, Tfap2c [PAZAR, DoRothEA confidence D]; E2f2 [RegNetwork, TRED, DoRothEA confidence D]; Stat1 [JASPAR, PAZAR, DoRothEA confidence C]